Phosphatidylethanolamine biosynthesis in Oligella urethralis DNF00040

Class: Phospholipid metabolism. Proteins placed by automatic annotation (unreviewed entries).

Sub-pathway: phosphatidylethanolamine from CDP-diacylglycerol
Step 2 of 2: phosphatidylserine decarboxylase (EC 4.1.1.65). Genes: psd (HMPREF2130_09705, A0A096ABE7)
  a 1,2-diacyl-sn-glycero-3-phospho-L-serine + H(+) = a 1,2-diacyl-sn-glycero-3-phosphoethanolamine + CO2 [RHEA:20828]
